TRNA-queuosine biosynthesis in Thermoanaerobacter uzonensis DSM 18761

Class: tRNA modification. Proteins placed by automatic annotation (unreviewed entries).

Member: preQ1 synthase (EC 1.7.1.13). Genes: queF (SAMN02745195_01919, A0A1M4Z5W9)
  7-aminomethyl-7-carbaguanine + 2 NADP(+) = 7-cyano-7-carbaguanine + 2 NADPH + 3 H(+) [RHEA:13409]
Member: tRNA-guanosine(34) preQ1 transglycosylase (EC 2.4.2.29). Genes: tgt (SAMN02745195_02175, A0A1M5A1R3)
  7-aminomethyl-7-carbaguanine + guanosine(34) in tRNA = 7-aminomethyl-7-carbaguanosine(34) in tRNA + guanine [RHEA:24104]
Member: S-adenosylmethionine:tRNA ribosyltransferase-isomerase (EC 2.4.99.17). Genes: queA (SAMN02745195_02176, A0A1M5A1M7)
  7-aminomethyl-7-carbaguanosine(34) in tRNA + S-adenosyl-L-methionine = epoxyqueuosine(34) in tRNA + adenine + L-methionine + 2 H(+) [RHEA:32155]
